Organism: Acer truncatum
Source: MapMan bin assignment (PLAZA 5.0)

Genes assigned to this bin (2):
- Atru.chr10.1490
- Atru.chr8.2390

MapMan bin: Multi-process regulation > Programmed Cell Death (PCD) system > PCD regulatory protein (CAD1)
Identifier: 27.2.11
Parent bin: Multi-process regulation > Programmed Cell Death (PCD) system
